Organism: Arcticibacterium luteifluviistationis. Proteins placed by automatic annotation (unreviewed entries).

Other members. Genes: DJ013_00895 (A0A2Z4G6N5)

Pathway: staphyloxanthin biosynthesis (carotenoid biosynthesis) in Arcticibacterium luteifluviistationis.
